Pathway: Toluene degradation - Streptomyces changanensis
KEGG pathway schg00623
Organism: Streptomyces changanensis (Prokaryotes > Bacteria > Actinomycetota > Streptomyces)
Projected from a reference pathway through KEGG orthologs, so not all of it need apply to this organism.
Class: Metabolism > Xenobiotics biodegradation and metabolism

Reactions:
* 4-Cresol => 4-Hydroxybenzaldehyde. 4-Cresol + 4 Oxidized azurin + H2O <=> 4-Hydroxybenzaldehyde + 4 Reduced azurin + 4 H+ (R02675, EC 1.17.9.1). Catalysed by 4-cresol dehydrogenase (hydroxylating) flavoprotein subunit: NRO40_12680.
* 3-Chloro-2-methyldienelactone => 3-Chloro-2-methylmaleylacetate. 3-Chloro-2-methyldienelactone + H2O <=> 3-Chloro-2-methylmaleylacetate (R09220, EC 3.1.1.45). Catalysed by carboxymethylenebutenolidase: NRO40_00625.
* 2-Chloro-5-methyl-cis-dienelactone => 2-Chloro-5-methylmaleylacetate. 2-Chloro-5-methyl-cis-dienelactone + H2O <=> 2-Chloro-5-methylmaleylacetate (R09222, EC 3.1.1.45). Catalysed by carboxymethylenebutenolidase: NRO40_00625.
* 2,4-Dimethylphenol => 4-Hydroxy-3-methylbenzaldehyde. 2,4-Dimethylphenol + 4 Oxidized azurin + H2O <=> 4-Hydroxy-3-methylbenzaldehyde + 4 Reduced azurin + 4 H+ (R11194, EC 1.17.9.1). Catalysed by 4-cresol dehydrogenase (hydroxylating) flavoprotein subunit: NRO40_12680.
